Organism: Fusarium floridanum. Proteins placed by automatic annotation (unreviewed entries).

Sub-pathway: 2-oxobutanoate from L-threonine
Step 1 of 1: threonine ammonia-lyase (EC 4.3.1.19). Genes: CEP51_000545 (A0A428SLR8)
  L-threonine = 2-oxobutanoate + NH4(+) [RHEA:22108]

Sub-pathway: L-isoleucine from 2-oxobutanoate
Step 1 of 4: acetolactate synthase (EC 2.2.1.6). Genes: CEP51_014345 (A0A428PUN6), CEP51_002310 (A0A428SC13)
  2 pyruvate + H(+) = (2S)-2-acetolactate + CO2 [RHEA:25249]
Step 2 of 4: ketol-acid reductoisomerase (NADP(+)) (EC 1.1.1.86); ketol-acid reductoisomerase [NAD(P)(+)] (EC 1.1.1.383). Genes: CEP51_005937 (A0A428RUU1)
  (2R)-2,3-dihydroxy-3-methylbutanoate + NADP(+) = (2S)-2-acetolactate + NADPH + H(+) [RHEA:22068]
  (2R,3R)-2,3-dihydroxy-3-methylpentanoate + NADP(+) = (S)-2-ethyl-2-hydroxy-3-oxobutanoate + NADPH + H(+) [RHEA:13493]
Step 3 of 4: dihydroxy-acid dehydratase (EC 4.2.1.9). Genes: CEP51_005549 (A0A428RWF6)
  (2R)-2,3-dihydroxy-3-methylbutanoate = 3-methyl-2-oxobutanoate + H2O [RHEA:24809]
  (2R,3R)-2,3-dihydroxy-3-methylpentanoate = (S)-3-methyl-2-oxopentanoate + H2O [RHEA:27694]
Step 3 of 4: dihydroxy-acid dehydratase (EC 4.2.1.9). Genes: CEP51_009943 (A0A428RG09)
  (2R,3R)-2,3-dihydroxy-3-methylpentanoate = (S)-3-methyl-2-oxopentanoate + H2O [RHEA:27694]
  (2R)-2,3-dihydroxy-3-methylbutanoate = 3-methyl-2-oxobutanoate + H2O [RHEA:24809]

Not placed at a step:
Other members. Genes: CEP51_007344 (A0A428RPP7)

Pathway: L-isoleucine biosynthesis (amino-acid biosynthesis) in Fusarium floridanum.
